Organism: Pectinatus cerevisiiphilus. Proteins placed by automatic annotation (unreviewed entries).

Sub-pathway: phosphatidylethanolamine from CDP-diacylglycerol
Step 2 of 2: phosphatidylserine decarboxylase (EC 4.1.1.65). Genes: psd (EDC37_109112, A0A4R3K7N1)
  a 1,2-diacyl-sn-glycero-3-phospho-L-serine + H(+) = a 1,2-diacyl-sn-glycero-3-phosphoethanolamine + CO2 [RHEA:20828]

Pathway: phosphatidylethanolamine biosynthesis (phospholipid metabolism) in Pectinatus cerevisiiphilus.
